Pathway: beta-Lactam resistance - Lacticaseibacillus paracasei BL23
KEGG pathway lcb01501
Organism: Lacticaseibacillus paracasei BL23 (Prokaryotes > Bacteria > Bacilli > Lacticaseibacillus)
The steps and any description are KEGG's general ones. This genome's genes are matched to them by orthology.
Class: Human Diseases > Drug resistance: antimicrobial

## Interactions and regulation (reference wiring, genes placed by orthology)
Key: -> activation, -| inhibition, => induced expression, =| repressed expression, --- binding, -+- dissociation, ..> indirect effect, -/- lost interaction, ... state change.
LCABL_03660 [penP] -| beta-Lactam antibiotics
beta-Lactam antibiotics -| pbp1A; pbp1B; pbp2A; horA_homolog
beta-Lactam antibiotics -> oppA group (oppA, oppB, oppC, oppD, oppF) (indirect effect)

## Genes
oppA (LCABL_01690): Oligopeptide ABC transporter, substrate-binding lipoprotein [K15580]
oppA (LCABL_03070): Oligopeptide ABC transporter substrate binding protein [K15580]
oppA (LCABL_14260): Oligopeptide ABC transporter, substrate-binding lipoprotein [K15580]
oppA (LCABL_21130): ABC transporter, oligopeptide-binding protein precursor (Oligopeptide/dipeptide ABC transporter, oligopeptide/dipeptide-binding protein) [K15580]
oppA (LCABL_21470): Oligopeptide ABC transporter, substrate binding protein [K15580]
oppA (LCABL_22460): Oligopeptide ABC transporter, substrate-binding lipoprotein [K15580]
oppA (LCABL_30030): Oligopeptide ABC transporter, substrate-binding lipoprotein [K15580]
oppB (LCABL_21120): Oligopeptide ABC transporter, permease protein precursor (Oligopeptide/dipeptide ABC transporter, permease protein) [K15581]
oppB (LCABL_22450): Oligopeptide ABC transporter, membrane-spanning subunit [K15581]
oppC (LCABL_21110): Oligopeptide ABC transporter, permease component [K15582]
oppC (LCABL_22440): Oligopeptide ABC transporter, membrane-spanning subunit [K15582]
oppD (LCABL_21090): ATP binding protein [K15583]
oppD (LCABL_22430): Oligopeptide ABC transporter, ATP-binding subunit [K15583]
oppF (LCABL_21080): Oligopeptide transport ATP-binding protein oppF [K10823]
oppF (LCABL_22420): Oligopeptide ABC transporter, ATP-binding subunit [K10823]
LCABL_03660: Beta-lactamase class A [K17836; EC 3.5.2.6]
horA_homolog (LCABL_23130): Multidrug transporter HorA homolog [K18104; EC 7.6.2.2]
pbp1A (LCABL_17030): Bifunctional glycosyltransferase/transpeptidase penicillin-binding protein 1A [K05366; EC 2.4.99.28, 3.4.16.4]
pbp1B (LCABL_08720): Bifunctional glycosyltransferase/transpeptidase penicillin-binding protein 1B [K03693]
pbp2A (LCABL_19450): Bifunctional glycolsyltransferase/transpeptidase penicillin binding protein 2A [K12555; EC 2.4.99.28, 3.4.16.4]
